IMP biosynthesis via de novo pathway in Streptomyces swartbergensis

Class: Purine metabolism. Proteins placed by automatic annotation (unreviewed entries).

Sub-pathway: IMP from 5-formamido-1-(5-phospho-D-ribosyl)imidazole-4-carboxamide
Step 1 of 1: IMP cyclohydrolase (EC 3.5.4.10); phosphoribosylaminoimidazolecarboxamide formyltransferase (EC 2.1.2.3). Genes: purH (CA983_41055, A0A2C9ZL33)
  IMP + H2O = 5-formamido-1-(5-phospho-D-ribosyl)imidazole-4-carboxamide [RHEA:18445]
  (6R)-10-formyltetrahydrofolate + 5-amino-1-(5-phospho-beta-D-ribosyl)imidazole-4-carboxamide = 5-formamido-1-(5-phospho-D-ribosyl)imidazole-4-carboxamide + (6S)-5,6,7,8-tetrahydrofolate [RHEA:22192]

Sub-pathway: N(1)-(5-phospho-D-ribosyl)glycinamide from 5-phospho-alpha-D-ribose 1-diphosphate
Step 1 of 2: amidophosphoribosyltransferase (EC 2.4.2.14). Genes: purF (CA983_16780, A0A243S469)
  5-phospho-beta-D-ribosylamine + L-glutamate + diphosphate = 5-phospho-alpha-D-ribose 1-diphosphate + L-glutamine + H2O [RHEA:14905]
Step 2 of 2: phosphoribosylamine--glycine ligase (EC 6.3.4.13). Genes: purD (CA983_41585, A0A243QY08)
  5-phospho-beta-D-ribosylamine + glycine + ATP = N(1)-(5-phospho-beta-D-ribosyl)glycinamide + ADP + phosphate + H(+) [RHEA:17453]

Sub-pathway: N(2)-formyl-N(1)-(5-phospho-D-ribosyl)glycinamide from N(1)-(5-phospho-D-ribosyl)glycinamide (10-formyl THF route)
Step 1 of 1: phosphoribosylglycinamide formyltransferase 1 (EC 2.1.2.2). Genes: purN (CA983_41050, A0A2C9ZMN7)
  N(1)-(5-phospho-beta-D-ribosyl)glycinamide + (6R)-10-formyltetrahydrofolate = N(2)-formyl-N(1)-(5-phospho-beta-D-ribosyl)glycinamide + (6S)-5,6,7,8-tetrahydrofolate + H(+) [RHEA:15053]

Sub-pathway: 5-amino-1-(5-phospho-D-ribosyl)imidazole from N(2)-formyl-N(1)-(5-phospho-D-ribosyl)glycinamide
Step 1 of 2: phosphoribosylformylglycinamidine synthase (EC 6.3.5.3). Genes: purS (CA983_16815, A0A243S3J7), purL (CA983_16805, A0A243S590)
  N(2)-formyl-N(1)-(5-phospho-beta-D-ribosyl)glycinamide + L-glutamine + ATP + H2O = 2-formamido-N(1)-(5-O-phospho-beta-D-ribosyl)acetamidine + L-glutamate + ADP + phosphate + H(+) [RHEA:17129]
Step 1 of 2: phosphoribosylformylglycinamidine synthase (EC 6.3.5.3); glutaminase (EC 3.5.1.2). Genes: purQ (CA983_16810, A0A243S3F8)
  N(2)-formyl-N(1)-(5-phospho-beta-D-ribosyl)glycinamide + L-glutamine + ATP + H2O = 2-formamido-N(1)-(5-O-phospho-beta-D-ribosyl)acetamidine + L-glutamate + ADP + phosphate + H(+) [RHEA:17129]
  L-glutamine + H2O = L-glutamate + NH4(+) [RHEA:15889]
Step 2 of 2: phosphoribosylformylglycinamidine cyclo-ligase (EC 6.3.3.1). Genes: purM (CA983_16775, A0A243S3A8)
  2-formamido-N(1)-(5-O-phospho-beta-D-ribosyl)acetamidine + ATP = 5-amino-1-(5-phospho-beta-D-ribosyl)imidazole + ADP + phosphate + H(+) [RHEA:23032]

Sub-pathway: 5-amino-1-(5-phospho-D-ribosyl)imidazole-4-carboxylate from 5-amino-1-(5-phospho-D-ribosyl)imidazole (N5-CAIR route)
Step 1 of 2: 5-(carboxyamino)imidazole ribonucleotide synthase (EC 6.3.4.18). Genes: purK (CA983_19060, A0A243S2Y9)
  5-amino-1-(5-phospho-beta-D-ribosyl)imidazole + hydrogencarbonate + ATP = 5-carboxyamino-1-(5-phospho-D-ribosyl)imidazole + ADP + phosphate + 2 H(+) [RHEA:19317]
Step 2 of 2: 5-(carboxyamino)imidazole ribonucleotide mutase (EC 5.4.99.18). Genes: purE (CA983_19055, A0A243S247)
  5-carboxyamino-1-(5-phospho-D-ribosyl)imidazole + H(+) = 5-amino-1-(5-phospho-D-ribosyl)imidazole-4-carboxylate [RHEA:13193]

Sub-pathway: 5-amino-1-(5-phospho-D-ribosyl)imidazole-4-carboxamide from 5-amino-1-(5-phospho-D-ribosyl)imidazole-4-carboxylate
Step 1 of 2: phosphoribosylaminoimidazolesuccinocarboxamide synthase (EC 6.3.2.6). Genes: purC (CA983_16860, A0A243S3K6)
  5-amino-1-(5-phospho-D-ribosyl)imidazole-4-carboxylate + L-aspartate + ATP = (2S)-2-[5-amino-1-(5-phospho-beta-D-ribosyl)imidazole-4-carboxamido]succinate + ADP + phosphate + 2 H(+) [RHEA:22628]
Step 2 of 2: adenylosuccinate lyase (EC 4.3.2.2). Genes: CA983_04155 (A0A243S9U6)
  (2S)-2-[5-amino-1-(5-phospho-beta-D-ribosyl)imidazole-4-carboxamido]succinate = 5-amino-1-(5-phospho-beta-D-ribosyl)imidazole-4-carboxamide + fumarate [RHEA:23920]
  N(6)-(1,2-dicarboxyethyl)-AMP = fumarate + AMP [RHEA:16853]

Sub-pathway: formate from 10-formyl-5,6,7,8-tetrahydrofolate
Step 1 of 1: formyltetrahydrofolate deformylase (EC 3.5.1.10). Genes: purU (CA983_32535, A0A243RM19), purU (CA983_07500, A0A243S858)
  (6R)-10-formyltetrahydrofolate + H2O = (6S)-5,6,7,8-tetrahydrofolate + formate + H(+) [RHEA:19833]
